One subsystem of Path2Models BMID000000141993, a genome-scale metabolic model of Rhodococcus opacus (strain B4): 22 reactions and 59 genes.
The model assigns no subsystems; reactions are grouped by the KEGG pathway of their KEGG reaction, so a group may be only a fragment of its pathway. Arrows are two-way because the pipeline did not curate directions.

reaction | equation | compartment | EC | gene rule | PMID
D-fructose-1,6-bisphosphate D-glyceraldehyde-3-phosphate-lyase (glycerone-phosphate-forming) | D-fructofuranose 1,6-bisphosphate(4-) <-> D-glyceraldehyde 3-phosphate + glycerone phosphate | intracellular | 4.1.2.13 | ROP_29620 or ROP_56110 or MetaCyc_GH0Q_8110_MONOMER or MetaCyc_GH0Q_2985_MONOMER or MetaCyc_GH0Q_2988_MONOMER or MetaCyc_GH0Q_3158_MONOMER or MetaCyc_GH0Q_3164_MONOMER or MetaCyc_GH0Q_3390_MONOMER or MetaCyc_GH0Q_3750_MONOMER or MetaCyc_GH0Q_4740_MONOMER or MetaCyc_GH0Q_5654_MONOMER | -
D-glyceraldehyde-3-phosphate:NAD+ oxidoreductase (phosphorylating) | H(+) + NADH(2-) + 3-phosphonato-D-glyceroyl phosphate(4-) <-> D-glyceraldehyde 3-phosphate + NAD(+) + phosphate | intracellular | 1.2.1.12, 1.2.1.13, 1.2.1.59 | ROP_02730 or ROP_69580 or MetaCyc_GH0Q_272_MONOMER or MetaCyc_GH0Q_7014_MONOMER | -
D-glyceraldehyde-3-phosphate aldose-ketose-isomerase | glycerone phosphate <-> D-glyceraldehyde 3-phosphate | intracellular | 5.3.1.1 | ROP_69600 or MetaCyc_GH0Q_7016_MONOMER | -
Sedoheptulose-7-phosphate:D-glyceraldehyde-3-phosphate glycolaldehyde transferase | sedoheptulose 7-phosphate(2-) + D-glyceraldehyde 3-phosphate <-> D-xylulose 5-phosphate(2-) + D-ribose 5-phosphate | intracellular | 2.2.1.1 | ROP_37130 or ROP_37140 or ROP_69670 or MetaCyc_GH0Q_3738_MONOMER or MetaCyc_GH0Q_3739_MONOMER or MetaCyc_GH0Q_7023_MONOMER | -
D-ribose-5-phosphate aldose-ketose-isomerase | D-ribulose 5-phosphate(2-) <-> D-ribose 5-phosphate | intracellular | 5.3.1.20, 5.3.1.6 | ROP_04970 or ROP_10920 or MetaCyc_GH0Q_496_MONOMER or MetaCyc_GH0Q_1103_MONOMER | -
D-Ribulose-5-phosphate 3-epimerase | D-xylulose 5-phosphate(2-) <-> D-ribulose 5-phosphate(2-) | intracellular | 5.1.3.1 | ROP_69480 or MetaCyc_GH0Q_7004_MONOMER | -
D-Fructose 6-phosphate:D-glyceraldehyde-3-phosphate glycolaldehyde transferase | D-xylulose 5-phosphate(2-) + D-erythrose 4-phosphate(2-) <-> D-glyceraldehyde 3-phosphate + beta-D-fructofuranose 6-phosphate(2-) | intracellular | 2.2.1.1 | ROP_37130 or ROP_37140 or ROP_69670 or MetaCyc_GH0Q_3738_MONOMER or MetaCyc_GH0Q_3739_MONOMER or MetaCyc_GH0Q_7023_MONOMER | -
D-Xylulose 5-phosphate D-glyceraldehyde-3-phosphate-lyase (adding phosphate; acetyl-phosphate-forming) | H2O + acetyl phosphate(2-) + D-glyceraldehyde 3-phosphate <-> D-xylulose 5-phosphate(2-) + phosphate | intracellular | 4.1.2.22, 4.1.2.9 | ROP_12030 or MetaCyc_GH0Q_1221_MONOMER | -
D-glyceraldehyde-3-phosphate:NADP+ oxidoreductase (phosphorylating) | H(+) + 3-phosphonato-D-glyceroyl phosphate(4-) + NADPH <-> NADP(+) + D-glyceraldehyde 3-phosphate + phosphate | intracellular | 1.2.1.13, 1.2.1.59 | ROP_02730 or ROP_69580 | -
(S)-malate:NADP+ oxidoreductase | H(+) + oxaloacetate + NADPH <-> NADP(+) + (S)-malate | intracellular | 1.1.1.299, 1.1.1.82 | ROP_63030 or MetaCyc_GH0Q_2322_MONOMER | -
(S)-malate:NAD+ oxidoreductase | H(+) + NADH(2-) + oxaloacetate <-> NAD(+) + (S)-malate | intracellular | 1.1.1.299, 1.1.1.37, 1.1.1.38 | ROP_63030 or MetaCyc_GH0Q_6349_MONOMER | -
(S)-malate:NAD+ oxidoreductase (decarboxylating) | NAD(+) + (S)-malate <-> NADH(2-) + CO(2) + pyruvate | intracellular | 1.1.1.38, 1.1.1.39, 1.1.1.40, 4.1.1.3 | ROP_22960 or ROP_33750 or ROP_60600 or MetaCyc_GH0Q_2322_MONOMER | -
phosphate:oxaloacetate carboxy-lyase (adding phosphate;phosphoenolpyruvate-forming) | H(+) + oxaloacetate + phosphate <-> CO(2) + H2O + phosphoenolpyruvate | intracellular | 4.1.1.31 | ROP_69620 or ROP_52300 | -
ATP:oxaloacetate carboxy-lyase (transphosphorylating;phosphoenolpyruvate-forming) | CO(2) + ADP + phosphoenolpyruvate <-> ATP + oxaloacetate | intracellular | 4.1.1.49 | ROP_52300 or ROP_69620 | -
L-Aspartate:2-oxoglutarate aminotransferase | oxaloacetate + L-glutamate <-> 2-oxoglutarate + L-aspartate(1-) | intracellular | 2.6.1.1 | ROP_28320 or ROP_55340 or MetaCyc_GH0Q_2858_MONOMER or MetaCyc_GH0Q_4153_MONOMER | -
L-Alanine:2-oxoglutarate aminotransferase | pyruvate + L-glutamate <-> 2-oxoglutarate + L-alanine zwitterion | intracellular | 2.6.1.2 | ROP_55340 or ROP_33410 or ROP_43840 or ROP_28320 or MetaCyc_GH0Q_5578_MONOMER | -
(S)-Malate:NADP+ oxidoreductase(oxaloacetate-decarboxylating) | CO(2) + pyruvate + NADPH <-> NADP(+) + (S)-malate | intracellular | 1.1.1.38, 1.1.1.39, 1.1.1.40, 4.1.1.3 | MetaCyc_GH0Q_2322_MONOMER or MetaCyc_GH0Q_3401_MONOMER or MetaCyc_GH0Q_6106_MONOMER | -
ATP:pyruvate,phosphate phosphotransferase | pyruvate + ATP + phosphate <-> H(+) + diphosphate(3-) + AMP + phosphoenolpyruvate | intracellular | 2.7.9.1 | ROP_24520 or ROP_29720 or ROP_pROB02_01200 or MetaCyc_GH0Q_2478_MONOMER or MetaCyc_GH0Q_2998_MONOMER or MetaCyc_GH0Q_8021_MONOMER | -
D-Fructose-1,6-bisphosphate 1-phosphohydrolase | H2O + D-fructofuranose 1,6-bisphosphate(4-) <-> beta-D-fructofuranose 6-phosphate(2-) + phosphate | intracellular | 3.1.3.11 | ROP_59270 or ROP_65320 or MetaCyc_GH0Q_5973_MONOMER | -
D-fructose-6-phosphate D-erythrose-4-phosphate-lyase (adding phosphate; acetyl-phosphate-forming) | H2O + D-erythrose 4-phosphate(2-) + acetyl phosphate(2-) <-> beta-D-fructofuranose 6-phosphate(2-) + phosphate | intracellular | 4.1.2.22, 4.1.2.9 | MetaCyc_GH0Q_1221_MONOMER | -
Sedoheptulose 1,7-bisphosphate D-glyceraldehyde-3-phosphate-lyase | D-erythrose 4-phosphate(2-) + glycerone phosphate <-> sedoheptulose 1,7-bisphosphate(4-) | intracellular | 4.1.2.-, 4.1.2.13 | ROP_29620 or ROP_56110 | -
ATP:3-phospho-D-glycerate 1-phosphotransferase | 3-phosphonato-D-glyceroyl phosphate(4-) + ADP <-> 3-phospho-D-glycerate + ATP | intracellular | 2.7.2.3 | ROP_69590 or MetaCyc_GH0Q_7015_MONOMER | -

Subsystem: Carbon fixation in photosynthetic organisms